Phosphatidylglycerol biosynthesis in Jaminaea rosea

Class: Phospholipid metabolism. Proteins placed by automatic annotation (unreviewed entries).

Sub-pathway: phosphatidylglycerol from CDP-diacylglycerol
Step 1 of 2: CDP-diacylglycerol--glycerol-3-phosphate 1-phosphatidyltransferase (EC 2.7.8.5). Genes: BDZ90DRAFT_230819 (A0A316UU92)
  a CDP-1,2-diacyl-sn-glycerol + sn-glycerol 3-phosphate = a 1,2-diacyl-sn-glycero-3-phospho-(1'-sn-glycero-3'-phosphate) + CMP + H(+) [RHEA:12593]
